Hydrogen sulfide biosynthesis in Halomonas stenophila

Class: Sulfur metabolism. Proteins placed by automatic annotation (unreviewed entries).

Sub-pathway: sulfite from sulfate
Step 1 of 3: sulfate adenylyltransferase (EC 2.7.7.4). Genes: cysD (FHR97_000392, A0A7W5EQH3), cysN (FHR97_001899, A0A7W5ET66), cysD (FHR97_001900, A0A7W5ET73), cysN (FHR97_000565, A0A7W5HIC6), cysD (FHR97_000564, A0A7W5HK62)
  sulfate + ATP + H(+) = adenosine 5'-phosphosulfate + diphosphate [RHEA:18133]
Step 1 of 3: sulfate adenylyltransferase (EC 2.7.7.4); adenylyl-sulfate kinase (EC 2.7.1.25). Genes: cysN (FHR97_000391, A0A7W5ES08)
  sulfate + ATP + H(+) = adenosine 5'-phosphosulfate + diphosphate [RHEA:18133]
  adenosine 5'-phosphosulfate + ATP = 3'-phosphoadenylyl sulfate + ADP + H(+) [RHEA:24152]
Step 2 of 3: adenylyl-sulfate kinase (EC 2.7.1.25). Genes: cysC (FHR97_000576, A0A7W5ER49)
  adenosine 5'-phosphosulfate + ATP = 3'-phosphoadenylyl sulfate + ADP + H(+) [RHEA:24152]
